Pathway: Pantothenate and CoA biosynthesis - Desulfoluna limicola
KEGG pathway dek00770
Organism: Desulfoluna limicola (Prokaryotes > Bacteria > Thermodesulfobacteriota > Desulfoluna)
Derived from the reference map by orthology, which does not show that the pathway is active here.
Class: Metabolism > Metabolism of cofactors and vitamins

[Coenzyme A biosynthesis, pantothenate => CoA (module M00120, complete in this genome)]
1. Pantothenate => D-4'-Phosphopantothenate. ATP + Pantothenate <=> ADP + D-4'-Phosphopantothenate (R03018, EC 2.7.1.33). Catalysed by type III pantothenate kinase: coaX (DSLASN_46100).
2. D-4'-Phosphopantothenate => (R)-4'-Phosphopantothenoyl-L-cysteine. CTP + D-4'-Phosphopantothenate + L-Cysteine <=> CMP + Diphosphate + (R)-4'-Phosphopantothenoyl-L-cysteine (R04231, EC 6.3.2.5). Catalysed by phosphopantothenoylcysteine decarboxylase / phosphopantothenate---cysteine ligase: coaBC (DSLASN_03050).
3. (R)-4'-Phosphopantothenoyl-L-cysteine => Pantetheine 4'-phosphate. (R)-4'-Phosphopantothenoyl-L-cysteine <=> Pantetheine 4'-phosphate + CO2 (R03269, EC 4.1.1.36). Catalysed by phosphopantothenoylcysteine decarboxylase / phosphopantothenate---cysteine ligase: coaBC.
4. Pantetheine 4'-phosphate <=> Dephospho-CoA. ATP + Pantetheine 4'-phosphate <=> Diphosphate + Dephospho-CoA (R03035, EC 2.7.7.3). Catalysed by pantetheine-phosphate adenylyltransferase: coaD (DSLASN_34930).
5. Dephospho-CoA => CoA. ATP + Dephospho-CoA <=> ADP + CoA (R00130, EC 2.7.1.24). Catalysed by dephospho-CoA kinase: coaE (DSLASN_48720).

[Pantothenate biosynthesis, valine/L-aspartate => pantothenate (module M00119, partly present)]
1. L-Valine <=> 3-Methyl-2-oxobutanoic acid. L-Valine + 2-Oxoglutarate <=> 3-Methyl-2-oxobutanoic acid + L-Glutamate (R01214, EC 2.6.1.42). Catalysed by branched-chain amino acid aminotransferase: ilvE (DSLASN_05050), ilvK (DSLASN_10370), DSLASN_16230.
2. 3-Methyl-2-oxobutanoic acid => 2-Dehydropantoate. 5,10-Methylenetetrahydrofolate + 3-Methyl-2-oxobutanoic acid + H2O <=> Tetrahydrofolate + 2-Dehydropantoate (R01226, EC 2.1.2.11). Catalysed by 3-methyl-2-oxobutanoate hydroxymethyltransferase: panB (DSLASN_16690).
3. 2-Dehydropantoate <=> (R)-Pantoate. (R)-Pantoate + NADP+ <=> 2-Dehydropantoate + NADPH + H+ (R02472, EC 1.1.1.169). Catalysed by 2-dehydropantoate 2-reductase: panE1 (DSLASN_37540).
4. New starting compound: L-Aspartate => beta-Alanine. L-Aspartate <=> beta-Alanine + CO2 (R00489, EC 4.1.1.11). Catalysed by aspartate 1-decarboxylase: DSLASN_43800.
5. (R)-Pantoate + beta-Alanine => Pantothenate. ATP + (R)-Pantoate + beta-Alanine <=> AMP + Diphosphate + Pantothenate (R02473, EC 6.3.2.1). Catalysed by pantoate--beta-alanine ligase: panC (DSLASN_20810).

[Further reactions]
- Pantetheine 4'-phosphate <=> Dephospho-CoA. Dephospho-CoA + H2O <=> Pantetheine 4'-phosphate + AMP (R03036, EC 3.6.1.9). Catalysed by nucleoside triphosphate diphosphatase: DSLASN_39610.
- CoA + Apo-[acyl-carrier protein] => Acyl-carrier protein + Adenosine 3',5'-bisphosphate. CoA + Apo-[acyl-carrier protein] <=> Adenosine 3',5'-bisphosphate + Acyl-carrier protein (R01625, EC 2.7.8.-). Catalysed by 4'-phosphopantetheinyl transferase: DSLASN_43730.
- Pyruvate => (S)-2-Acetolactate. (S)-2-Acetolactate + CO2 <=> 2 Pyruvate (R00226, EC 2.2.1.6). Catalysed by acetolactate synthase I/II/III large subunit: ilvB (DSLASN_14840), ilvB-1 (DSLASN_18350), ilvB-2 (DSLASN_20700), DSLASN_23720; acetolactate synthase I/III small subunit: DSLASN_18340, ilvN (DSLASN_20710).
- (S)-2-Acetolactate => (R)-2,3-Dihydroxy-3-methylbutanoate. (R)-2,3-Dihydroxy-3-methylbutanoate + NADP+ <=> (S)-2-Acetolactate + NADPH + H+ (R04439, EC 1.1.1.86). Catalysed by ketol-acid reductoisomerase: ilvC (DSLASN_20740).
- (R)-2,3-Dihydroxy-3-methylbutanoate => 3-Methyl-2-oxobutanoic acid. (R)-2,3-Dihydroxy-3-methylbutanoate <=> 3-Methyl-2-oxobutanoic acid + H2O (R04441, EC 4.2.1.9). Catalysed by dihydroxy-acid dehydratase: ilvD (DSLASN_20690).
- Pantetheine => Pantetheine 4'-phosphate. ATP + Pantetheine <=> ADP + Pantetheine 4'-phosphate (R02971, EC 2.7.1.33). Catalysed by type III pantothenate kinase: coaX.
- N-((R)-Pantothenoyl)-L-cysteine => (R)-4'-Phosphopantothenoyl-L-cysteine. ATP + N-((R)-Pantothenoyl)-L-cysteine <=> ADP + (R)-4'-Phosphopantothenoyl-L-cysteine (R04391, EC 2.7.1.33). Catalysed by type III pantothenate kinase: coaX.

[Modules complete in this genome]
- Valine/isoleucine biosynthesis, pyruvate => valine / 2-oxobutanoate => isoleucine (M00019)
- Coenzyme A biosynthesis, pantothenate => CoA (M00120)
